Organism: Polymorphum gilvum SL003B-26A1. Proteins placed by automatic annotation (unreviewed entries).

Sub-pathway: 2-hydroxy-3-oxobutyl phosphate from D-ribulose 5-phosphate
Step 1 of 1: 3,4-dihydroxy-2-butanone-4-phosphate synthase (EC 4.1.99.12). Genes: ribB (SL003B_3310, F2IYC0)
  D-ribulose 5-phosphate = (2S)-2-hydroxy-3-oxobutyl phosphate + formate + H(+) [RHEA:18457]

Sub-pathway: 5-amino-6-(D-ribitylamino)uracil from GTP
Step 2 of 4: diaminohydroxyphosphoribosylaminopyrimidine deaminase (EC 3.5.4.26); 5-amino-6-(5-phosphoribosylamino)uracil reductase (EC 1.1.1.193). Genes: ribD (SL003B_1918, F2IWL9)
  2,5-diamino-6-hydroxy-4-(5-phosphoribosylamino)-pyrimidine + H2O + H(+) = 5-amino-6-(5-phospho-D-ribosylamino)uracil + NH4(+) [RHEA:21868]
  5-amino-6-(5-phospho-D-ribitylamino)uracil + NADP(+) = 5-amino-6-(5-phospho-D-ribosylamino)uracil + NADPH + H(+) [RHEA:17845]

Sub-pathway: riboflavin from 2-hydroxy-3-oxobutyl phosphate and 5-amino-6-(D-ribitylamino)uracil
Step 1 of 2: 6,7-dimethyl-8-ribityllumazine synthase (EC 2.5.1.78). Genes: ribH (SL003B_1920, F2IWM1)
  (2S)-2-hydroxy-3-oxobutyl phosphate + 5-amino-6-(D-ribitylamino)uracil = 6,7-dimethyl-8-(1-D-ribityl)lumazine + phosphate + 2 H2O + H(+) [RHEA:26152]

Pathway: riboflavin biosynthesis (cofactor biosynthesis) in Polymorphum gilvum SL003B-26A1.
